Chorismate biosynthesis in Fusarium proliferatum ET1

Class: Metabolic intermediate biosynthesis. Proteins placed by automatic annotation (unreviewed entries).

Sub-pathway: chorismate from D-erythrose 4-phosphate and phosphoenolpyruvate
Step 1 of 7: 3-deoxy-7-phosphoheptulonate synthase (EC 2.5.1.54). Genes: FPRO_00404 (A0A1L7V3I2), FPRO_15798 (A0A1L7VX88)
  D-erythrose 4-phosphate + phosphoenolpyruvate + H2O = 7-phospho-2-dehydro-3-deoxy-D-arabino-heptonate + phosphate [RHEA:14717]
Step 6 of 7: 3-phosphoshikimate 1-carboxyvinyltransferase (EC 2.5.1.19); 3-dehydroquinate synthase (EC 4.2.3.4); 3-dehydroquinate dehydratase (EC 4.2.1.10); shikimate dehydrogenase (NADP(+)) (EC 1.1.1.25); shikimate kinase (EC 2.7.1.71). Genes: FPRO_13088 (A0A1L7W7C2)
  3-phosphoshikimate + phosphoenolpyruvate = 5-O-(1-carboxyvinyl)-3-phosphoshikimate + phosphate [RHEA:21256]
  7-phospho-2-dehydro-3-deoxy-D-arabino-heptonate = 3-dehydroquinate + phosphate [RHEA:21968]
  3-dehydroquinate = 3-dehydroshikimate + H2O [RHEA:21096]
  shikimate + NADP(+) = 3-dehydroshikimate + NADPH + H(+) [RHEA:17737]
  shikimate + ATP = 3-phosphoshikimate + ADP + H(+) [RHEA:13121]
Step 7 of 7: chorismate synthase (EC 4.2.3.5). Genes: FPRO_00255 (A0A1L7V624)
  5-O-(1-carboxyvinyl)-3-phosphoshikimate = chorismate + phosphate [RHEA:21020]

Not placed at a step:
Other members. Genes: FPRO_00108 (A0A1L7V4F6)
